Organism: Mus musculus (translated from human by orthology)

Regulation collected from pathway and interaction resources:
1. Myc (Myc proto-oncogene protein) activates [this gene product] [SPIKE; PMID 17093053]
2. Pkmyt1 (Membrane-associated tyrosine- and threonine-specific cdc2-inhibitory kinase) acts on [this gene product] [HPRD, Lit-BM-17, PhosphoPoint; PMID 12606722]
3. Tp53 (Cellular tumor antigen p53) activates [this gene product] [SPIKE, Wang; PMID 18431400]
4. Tp53 (Cellular tumor antigen p53) induces transcription of [this gene product] [ARACNe-GTEx, DoRothEA-reviews, GEREDB, KEGG, PAZAR, DoRothEA confidence A; PMID 19302216, 18431400]
5. Ar (Androgen receptor) regulates transcription of [this gene product] [HTRIdb; PMID 20610535]
6. Binding partners, no direction known: [this gene product] [HINT, Lit-BM-17; PMID 18495927]

Target: Steap3
Identifier: A0A0R4J1G9